Organism: Beta vulgaris subsp. vulgaris
Source: MapMan bin assignment (MapMan store resource 534)

Genes assigned to this bin (4):
bv4_074410_gdcm, bv8_192040_ttuh, bv6_135070_zhft, bv6_142360_doog

MapMan bin: Cell division > cell cycle organisation > cell cycle control > CYCLIN-dependent protein kinase complex > catalytic component CDKC
Identifier: 13.2.1.2.3
Parent bin: Cell division > cell cycle organisation > cell cycle control > CYCLIN-dependent protein kinase complex
